Pathway: Virion - Rotavirus - Pelecanus crispus (Dalmatian pelican)
KEGG pathway pcri03271
Organism: Pelecanus crispus (Dalmatian pelican) (Eukaryotes > Animals > Birds > other Neoaves)
Derived from the reference map by orthology, which does not show that the pathway is active here.
Class: Genetic Information Processing > Information processing in viruses

Genes
- ITGA2 (104028494): integrin alpha-2 [K06481]
- ITGB1 (104037104): integrin beta-1 [K05719]
